# Protein biosynthesis > ribosome biogenesis > large ribosomal subunit (LSU) > LSU processome > pre-60S ribosomal subunit nuclear assembly > PES-BOP1-WDR12 (PeBoW) complex

Organism: Spirodela polyrhiza
Source: MapMan bin assignment (PLAZA 5.0)

Protein biosynthesis > ribosome biogenesis > large ribosomal subunit (LSU) > LSU processome > pre-60S ribosomal subunit nuclear assembly > PES-BOP1-WDR12 (PeBoW) complex > component PES (1):
Spipo2G0002600

Protein biosynthesis > ribosome biogenesis > large ribosomal subunit (LSU) > LSU processome > pre-60S ribosomal subunit nuclear assembly > PES-BOP1-WDR12 (PeBoW) complex > component BOP1 (1):
Spipo9G0066700

Protein biosynthesis > ribosome biogenesis > large ribosomal subunit (LSU) > LSU processome > pre-60S ribosomal subunit nuclear assembly > PES-BOP1-WDR12 (PeBoW) complex > component WDR12 (1):
Spipo2G0086900

Identifier: 17.1.2.2.1.10
Parent bin: Protein biosynthesis > ribosome biogenesis > large ribosomal subunit (LSU) > LSU processome > pre-60S ribosomal subunit nuclear assembly
Child terms with annotated genes: Protein biosynthesis > ribosome biogenesis > large ribosomal subunit (LSU) > LSU processome > pre-60S ribosomal subunit nuclear assembly > PES-BOP1-WDR12 (PeBoW) complex > component PES (1); Protein biosynthesis > ribosome biogenesis > large ribosomal subunit (LSU) > LSU processome > pre-60S ribosomal subunit nuclear assembly > PES-BOP1-WDR12 (PeBoW) complex > component BOP1 (1); Protein biosynthesis > ribosome biogenesis > large ribosomal subunit (LSU) > LSU processome > pre-60S ribosomal subunit nuclear assembly > PES-BOP1-WDR12 (PeBoW) complex > component WDR12 (1)
